Notch signaling pathway - Eurytemora carolleeae
KEGG pathway eaf04330
Organism: Eurytemora carolleeae (Eukaryotes > Animals > other Arthropods > Crustaceans)
Derived from the reference map by orthology, which does not show that the pathway is active here.
Class: Environmental Information Processing > Signal transduction

Interactions and regulation (reference wiring, genes placed by orthology)
  Key: -> activation, -| inhibition, => induced expression, =| repressed expression, --- binding, -+- dissociation, ..> indirect effect, -/- lost interaction, ... state change.
  111699063 [FNG]/111703992 [FNG]/111706808 [FNG] -> N (inhibition)
  N -> 111713112 [DTX]/111717321 [DTX]
  N is linked to 111695041 [RBPSUH] via Notch intracellular domain
  111695041 [RBPSUH] --- Bx42
  111695041 [RBPSUH] => Hey; 111696354 [NRARP]
  111696135 [DLL] -> N
  Tace -> N
  111705360 [NUMBL] group (111705360 [NUMBL], 111707364 [NUMBL], 111709625 [NUMBL], 111709627 [NUMBL]) -| N
  the complex of aph-1 + Psn + pen-2 + 111708297 [NCSTN] -> N
  nej group (nej, Gcn5, 111716594 [PCAF], 111717292 [PCAF]) -> 111695041 [RBPSUH]
  111711936 [DVL]/111713617 [DVL] -| N
  111696076 [SPEN] -| 111695041 [RBPSUH]
  the complex of HDAC1 + CtBP -| 111695041 [RBPSUH]
  the complex of HDAC1 + 111695140 [GRO]/111695141 [GRO]/111704815 [GRO] -| 111695041 [RBPSUH]
  the complex of HDAC1 + 111705767 [CIR]/111715287 [CIR] -| 111695041 [RBPSUH]
  111696354 [NRARP] -| 111695041 [RBPSUH]

Genes
  111696135: delta-like protein B [K06051]
  111699063: fringe glycosyltransferase [K05948; EC 2.4.1.222]
  111703992: beta-1,3-N-acetylglucosaminyltransferase manic fringe [K05948; EC 2.4.1.222]
  111706808: fringe glycosyltransferase [K05948; EC 2.4.1.222]
  N (111710121): neurogenic locus Notch protein [K02599]
  111695041: recombining binding protein suppressor of hairless isoform X1 [K06053]
  Hey (111698846): hairy/enhancer-of-split related with YRPW motif protein 1 [K09091]
  111696354: notch-regulated ankyrin repeat-containing protein B [K26480]
  111711936: segment polarity protein dishevelled homolog DVL-3 [K02353]
  111713617: segment polarity protein dishevelled homolog DVL-3 [K02353]
  111705360: protein numb homolog [K06057]
  111707364: protein numb homolog [K06057]
  111709625: protein numb [K06057]
  111709627: uncharacterized protein LOC111709627 [K06057]
  111713112: uncharacterized protein LOC111713112 [K06058; EC 2.3.2.27]
  111717321: uncharacterized protein LOC111717321 isoform X1 [K06058; EC 2.3.2.27]
  Tace (111713207): ADAM 17-like protease [K06059; EC 3.4.24.86]
  Psn (111704694): presenilin-1 [K04505; EC 3.4.23.-]
  pen-2 (111698180): gamma-secretase subunit pen-2 [K06170]
  111708297: nicastrin [K06171]
  aph-1 (111709999): gamma-secretase subunit Aph-1 isoform X1 [K06172]
  nej (111704063): CREB-binding protein isoform X1 [K04498; EC 2.3.1.48]
  Gcn5 (111712946): histone acetyltransferase KAT2A [K06062; EC 2.3.1.48]
  111716594: histone acetyltransferase KAT2B [K06062; EC 2.3.1.48]
  111717292: transcription initiation factor TFIID subunit 1 [K06062; EC 2.3.1.48]
  Bx42 (111696760): SNW domain-containing protein 1 [K06063]
  CtBP (111708482): C-terminal-binding protein isoform X1 [K04496; EC 1.1.1.428]
  111695140: transducin-like enhancer protein 4 isoform X1 [K04497]
  111695141: protein groucho [K04497]
  111704815: transducin-like enhancer protein 4 isoform X1 [K04497]
  111705767: corepressor interacting with RBPJ 1 [K06066]
  111715287: corepressor interacting with RBPJ 1 [K06066]
  111696076: protein split ends isoform X1 [K25100]
  HDAC1 (111699846): histone deacetylase 1 [K06067; EC 3.5.1.98]
